Lipoic acid metabolism - Helianthus annuus (common sunflower)
KEGG pathway han00785
Organism: Helianthus annuus (common sunflower) (Eukaryotes > Plants > Eudicots > Daisy family)
Genes are placed on KEGG's reference pathway by orthology. The organism may not use every step.
Class: Metabolism > Metabolism of cofactors and vitamins

## Pyruvate oxidation, pyruvate => acetyl-CoA (module M00307, complete in this genome)
1) Pyruvate + Thiamin diphosphate => 2-(alpha-Hydroxyethyl)thiamine diphosphate. Pyruvate + Thiamin diphosphate <=> 2-(alpha-Hydroxyethyl)thiamine diphosphate + CO2 (R00014, EC 1.2.4.1). Catalysed by pyruvate dehydrogenase E1 component subunit alpha: 110900378, 110911342, 110937508; pyruvate dehydrogenase E1 component subunit beta: 110871809, 110894330, 110918400, 110920987, 110937035.
2) 2-(alpha-Hydroxyethyl)thiamine diphosphate + Enzyme N6-(lipoyl)lysine <=> [Dihydrolipoyllysine-residue acetyltransferase] S-acetyldihydrolipoyllysine + Thiamin diphosphate (R03270, EC 1.2.4.1). Catalysed by pyruvate dehydrogenase E1 component subunit alpha: 110900378, 110911342, 110937508; pyruvate dehydrogenase E1 component subunit beta: 110871809, 110894330, 110918400, 110920987, 110937035.
3) [Dihydrolipoyllysine-residue acetyltransferase] S-acetyldihydrolipoyllysine => Acetyl-CoA + Enzyme N6-(dihydrolipoyl)lysine. Acetyl-CoA + Enzyme N6-(dihydrolipoyl)lysine <=> CoA + [Dihydrolipoyllysine-residue acetyltransferase] S-acetyldihydrolipoyllysine (R02569, EC 2.3.1.12). Catalysed by pyruvate dehydrogenase E2 component (dihydrolipoyllysine-residue acetyltransferase): 110886468, 110927293, 110936465, 110941101.
- Alternative to steps 1-3: Pyruvate => Acetyl-CoA. Pyruvate + CoA + NAD+ <=> Acetyl-CoA + CO2 + NADH + H+ (R00209, EC 1.2.1.104). Catalysed by pyruvate dehydrogenase E1 component subunit alpha: 110900378, 110911342, 110937508; pyruvate dehydrogenase E1 component subunit beta: 110871809, 110894330, 110918400, 110920987, 110937035; dihydrolipoyl dehydrogenase: 110878054, 110885468, 110891536, 110897535, 110917185, 110941156; pyruvate dehydrogenase E2 component (dihydrolipoyllysine-residue acetyltransferase): 110886468, 110927293, 110936465, 110941101.
4) Enzyme N6-(dihydrolipoyl)lysine <=> Enzyme N6-(lipoyl)lysine. Enzyme N6-(dihydrolipoyl)lysine + NAD+ <=> Enzyme N6-(lipoyl)lysine + NADH + H+ (R07618, EC 1.8.1.4). Catalysed by dihydrolipoyl dehydrogenase: 110878054, 110885468, 110891536, 110897535, 110917185, 110941156.

## Lipoic acid biosynthesis, plants and bacteria, octanoyl-ACP => dihydrolipoyl-E2/H (module M00881, complete in this genome)
1) Octanoyl-[acp] => [Lipoyl-carrier protein E2]-N6-octanoyl-L-lysine. Octanoyl-[acp] + Lipoyl-carrier protein E2 <=> [Lipoyl-carrier protein E2]-N6-octanoyl-L-lysine + Acyl-carrier protein (R12427, EC 2.3.1.181). Catalysed by lipoyl(octanoyl) transferase: 110879491, 110940581.
2) [Lipoyl-carrier protein E2]-N6-octanoyl-L-lysine => Enzyme N6-(dihydrolipoyl)lysine. [Lipoyl-carrier protein E2]-N6-octanoyl-L-lysine + [Fe-S] cluster scaffold protein carrying a [4Fe-4S]2+ cluster + 2 S-Adenosyl-L-methionine + 2 Reduced [2Fe-2S] ferredoxin + 8 H+ <=> Enzyme N6-(dihydrolipoyl)lysine + [Fe-S] cluster scaffold protein + 2 Hydrogen sulfide + 4 Fe2+ + 2 L-Methionine + 2 5'-Deoxyadenosine + 2 Oxidized [2Fe-2S] ferredoxin (R12423, EC 2.8.1.8). Catalysed by lipoyl synthase: 110884643, 110894015, 110921665, 110940632.
3) From the substrate of step 1: Octanoyl-[acp] => [Glycine cleavage system H]-N6-octanoyl-L-lysine. Octanoyl-[acp] + Glycine cleavage system H <=> [Glycine cleavage system H]-N6-octanoyl-L-lysine + Acyl-carrier protein (R12428, EC 2.3.1.181). Catalysed by lipoyl(octanoyl) transferase: 110879491, 110940581; lipoyl(octanoyl) transferase 2: 110927158.
4) [Glycine cleavage system H]-N6-octanoyl-L-lysine => Dihydrolipoylprotein. [Glycine cleavage system H]-N6-octanoyl-L-lysine + [Fe-S] cluster scaffold protein carrying a [4Fe-4S]2+ cluster + 2 S-Adenosyl-L-methionine + 2 Reduced [2Fe-2S] ferredoxin + 8 H+ <=> Dihydrolipoylprotein + [Fe-S] cluster scaffold protein + 2 Hydrogen sulfide + 4 Fe2+ + 2 L-Methionine + 2 5'-Deoxyadenosine + 2 Oxidized [2Fe-2S] ferredoxin (R12424, EC 2.8.1.8). Catalysed by lipoyl synthase: 110884643, 110894015, 110921665, 110940632.

## Glycine cleavage system (module M00621, complete in this genome)
1) Glycine + Lipoylprotein <=> [Protein]-S8-aminomethyldihydrolipoyllysine + CO2 (R03425, EC 1.4.4.2). Catalysed by glycine cleavage system P protein (glycine dehydrogenase): 110865084, 110899175.
2) [Protein]-S8-aminomethyldihydrolipoyllysine + Tetrahydrofolate <=> Dihydrolipoylprotein + 5,10-Methylenetetrahydrofolate + Ammonia (R04125, EC 2.1.2.10). Catalysed by glycine cleavage system T protein (aminomethyltransferase): 110910763.
3) Dihydrolipoylprotein <=> Lipoylprotein. Dihydrolipoylprotein + NAD+ <=> Lipoylprotein + NADH + H+ (R03815, EC 1.8.1.4). Catalysed by dihydrolipoyl dehydrogenase: 110878054, 110885468, 110891536, 110897535, 110917185, 110941156.
4) From the substrate of step 2: Glycine + Tetrahydrofolate => Ammonia + 5,10-Methylenetetrahydrofolate. Glycine + Tetrahydrofolate + NAD+ <=> 5,10-Methylenetetrahydrofolate + Ammonia + CO2 + NADH + H+ (R01221, EC 1.4.1.27). Catalysed by glycine cleavage system P protein (glycine dehydrogenase): 110865084, 110899175; dihydrolipoyl dehydrogenase: 110878054, 110885468, 110891536, 110897535, 110917185, 110941156; glycine cleavage system T protein (aminomethyltransferase): 110910763; glycine cleavage system H protein: 110864527, 110903792, 110909943, 118489071.

## Further reactions
- Links Enzyme N6-(dihydrolipoyl)lysine + 2-Methylpropanoyl-CoA and [Dihydrolipoyllysine-residue (2-methylpropanoyl)transferase] S-(2-methylpropanoyl)dihydrolipoyllysine. 2-Methylpropanoyl-CoA + Enzyme N6-(dihydrolipoyl)lysine <=> CoA + [Dihydrolipoyllysine-residue (2-methylpropanoyl)transferase] S-(2-methylpropanoyl)dihydrolipoyllysine (R02662, EC 2.3.1.168). Catalysed by 2-oxoisovalerate dehydrogenase E2 component (dihydrolipoyl transacylase): 110925672, 110930725, 110944810.
- Links Enzyme N6-(dihydrolipoyl)lysine + (S)-2-Methylbutanoyl-CoA and [Dihydrolipoyllysine-residue (2-methylpropanoyl)transferase] S-(2-methylbutanoyl)dihydrolipoyllysine. (S)-2-Methylbutanoyl-CoA + Enzyme N6-(dihydrolipoyl)lysine <=> CoA + [Dihydrolipoyllysine-residue (2-methylpropanoyl)transferase] S-(2-methylbutanoyl)dihydrolipoyllysine (R03174, EC 2.3.1.168). Catalysed by 2-oxoisovalerate dehydrogenase E2 component (dihydrolipoyl transacylase): 110925672, 110930725, 110944810.
- Links Enzyme N6-(dihydrolipoyl)lysine + 3-Methylbutanoyl-CoA and [Dihydrolipoyllysine-residue (2-methylpropanoyl)transferase] S-(3-methylbutanoyl)dihydrolipoyllysine. 3-Methylbutanoyl-CoA + Enzyme N6-(dihydrolipoyl)lysine <=> CoA + [Dihydrolipoyllysine-residue (2-methylpropanoyl)transferase] S-(3-methylbutanoyl)dihydrolipoyllysine (R04097, EC 2.3.1.168). Catalysed by 2-oxoisovalerate dehydrogenase E2 component (dihydrolipoyl transacylase): 110925672, 110930725, 110944810.
- 2-Oxoglutarate + Thiamin diphosphate => 3-Carboxy-1-hydroxypropyl-ThPP. 2-Oxoglutarate + Thiamin diphosphate <=> 3-Carboxy-1-hydroxypropyl-ThPP + CO2 (R00621, EC 1.2.4.2). Catalysed by 2-oxoglutarate dehydrogenase E1 component: 110865622, 110877314, 110886710.
- 3-Carboxy-1-hydroxypropyl-ThPP + Enzyme N6-(lipoyl)lysine <=> [Dihydrolipoyllysine-residue succinyltransferase] S-succinyldihydrolipoyllysine + Thiamin diphosphate (R03316, EC 1.2.4.2). Catalysed by 2-oxoglutarate dehydrogenase E1 component: 110865622, 110877314, 110886710.
- Links Thiamin diphosphate + 3-Methyl-2-oxobutanoic acid and 2-Methyl-1-hydroxypropyl-ThPP. 3-Methyl-2-oxobutanoic acid + Thiamin diphosphate <=> 2-Methyl-1-hydroxypropyl-ThPP + CO2 (R07599, EC 1.2.4.4). Catalysed by 2-oxoisovalerate dehydrogenase E1 component subunit alpha: 110873513, 110875210, 110875220, 110942173, 110942174; 2-oxoisovalerate dehydrogenase E1 component subunit beta: 110908658.
- Links 2-Methyl-1-hydroxypropyl-ThPP + Enzyme N6-(lipoyl)lysine and Thiamin diphosphate + [Dihydrolipoyllysine-residue (2-methylpropanoyl)transferase] S-(2-methylpropanoyl)dihydrolipoyllysine. 2-Methyl-1-hydroxypropyl-ThPP + Enzyme N6-(lipoyl)lysine <=> [Dihydrolipoyllysine-residue (2-methylpropanoyl)transferase] S-(2-methylpropanoyl)dihydrolipoyllysine + Thiamin diphosphate (R07600, EC 1.2.4.4). Catalysed by 2-oxoisovalerate dehydrogenase E1 component subunit alpha: 110873513, 110875210, 110875220, 110942173, 110942174; 2-oxoisovalerate dehydrogenase E1 component subunit beta: 110908658.
- Links Thiamin diphosphate + 4-Methyl-2-oxopentanoate and 3-Methyl-1-hydroxybutyl-ThPP. 4-Methyl-2-oxopentanoate + Thiamin diphosphate <=> 3-Methyl-1-hydroxybutyl-ThPP + CO2 (R07601, EC 1.2.4.4). Catalysed by 2-oxoisovalerate dehydrogenase E1 component subunit alpha: 110873513, 110875210, 110875220, 110942173, 110942174; 2-oxoisovalerate dehydrogenase E1 component subunit beta: 110908658.
- Links 3-Methyl-1-hydroxybutyl-ThPP + Enzyme N6-(lipoyl)lysine and Thiamin diphosphate + [Dihydrolipoyllysine-residue (2-methylpropanoyl)transferase] S-(3-methylbutanoyl)dihydrolipoyllysine. 3-Methyl-1-hydroxybutyl-ThPP + Enzyme N6-(lipoyl)lysine <=> [Dihydrolipoyllysine-residue (2-methylpropanoyl)transferase] S-(3-methylbutanoyl)dihydrolipoyllysine + Thiamin diphosphate (R07602, EC 1.2.4.4). Catalysed by 2-oxoisovalerate dehydrogenase E1 component subunit alpha: 110873513, 110875210, 110875220, 110942173, 110942174; 2-oxoisovalerate dehydrogenase E1 component subunit beta: 110908658.
- Links Thiamin diphosphate + (S)-3-Methyl-2-oxopentanoic acid and 2-Methyl-1-hydroxybutyl-ThPP. (S)-3-Methyl-2-oxopentanoic acid + Thiamin diphosphate <=> 2-Methyl-1-hydroxybutyl-ThPP + CO2 (R07603, EC 1.2.4.4). Catalysed by 2-oxoisovalerate dehydrogenase E1 component subunit alpha: 110873513, 110875210, 110875220, 110942173, 110942174; 2-oxoisovalerate dehydrogenase E1 component subunit beta: 110908658.
- Links 2-Methyl-1-hydroxybutyl-ThPP + Enzyme N6-(lipoyl)lysine and Thiamin diphosphate + [Dihydrolipoyllysine-residue (2-methylpropanoyl)transferase] S-(2-methylbutanoyl)dihydrolipoyllysine. 2-Methyl-1-hydroxybutyl-ThPP + Enzyme N6-(lipoyl)lysine <=> [Dihydrolipoyllysine-residue (2-methylpropanoyl)transferase] S-(2-methylbutanoyl)dihydrolipoyllysine + Thiamin diphosphate (R07604, EC 1.2.4.4). Catalysed by 2-oxoisovalerate dehydrogenase E1 component subunit alpha: 110873513, 110875210, 110875220, 110942173, 110942174; 2-oxoisovalerate dehydrogenase E1 component subunit beta: 110908658.
- [Dihydrolipoyllysine-residue succinyltransferase] S-glutaryldihydrolipoyllysine => Enzyme N6-(dihydrolipoyl)lysine + Glutaryl-CoA. Glutaryl-CoA + Enzyme N6-(dihydrolipoyl)lysine <=> CoA + [Dihydrolipoyllysine-residue succinyltransferase] S-glutaryldihydrolipoyllysine (R02571, EC 2.3.1.61). Catalysed by 2-oxoglutarate dehydrogenase E2 component (dihydrolipoamide succinyltransferase): 110899022, 110917848, 110929679.
- [Dihydrolipoyllysine-residue succinyltransferase] S-succinyldihydrolipoyllysine => Succinyl-CoA + Enzyme N6-(dihydrolipoyl)lysine. Succinyl-CoA + Enzyme N6-(dihydrolipoyl)lysine <=> CoA + [Dihydrolipoyllysine-residue succinyltransferase] S-succinyldihydrolipoyllysine (R02570, EC 2.3.1.61). Catalysed by 2-oxoglutarate dehydrogenase E2 component (dihydrolipoamide succinyltransferase): 110899022, 110917848, 110929679.

## Modules complete in this genome
- Glycine cleavage system (M00621)
- Pyruvate oxidation, pyruvate => acetyl-CoA (M00307)
- Lipoic acid biosynthesis, plants and bacteria, octanoyl-ACP => dihydrolipoyl-E2/H (M00881)
- Lipoic acid biosynthesis, eukaryotes, octanoyl-ACP => dihydrolipoyl-H (M00882)
